Menaquinone biosynthesis in Sodalis glossinidius str. 'morsitans'

Class: Quinol/quinone metabolism. Proteins placed by automatic annotation (unreviewed entries).

Sub-pathway: menaquinol from 1,4-dihydroxy-2-naphthoate
Step 2 of 2: demethylmenaquinone methyltransferase (EC 2.1.1.163); 2-methoxy-6-polyprenyl-1,4-benzoquinol methylase (EC 2.1.1.201). Genes: ubiE (SG0109, Q2NWU1)
  a 2-demethylmenaquinol + S-adenosyl-L-methionine = a menaquinol + S-adenosyl-L-homocysteine + H(+) [RHEA:42640]
  a 2-methoxy-6-(all-trans-polyprenyl)benzene-1,4-diol + S-adenosyl-L-methionine = a 5-methoxy-2-methyl-3-(all-trans-polyprenyl)benzene-1,4-diol + S-adenosyl-L-homocysteine + H(+) [RHEA:28286]
